Cell wall organisation > cell wall proteins > expansin activities > alpha-like-class expansin
Daucus carota, MapMan bin assignment (PLAZA 5.0)

Identifier: 21.4.2.2
Parent bin: Cell wall organisation > cell wall proteins > expansin activities

Genes assigned to this bin (1):
- DCAR_003207
